# RNA processing > pre-mRNA splicing > spliceosome-associated non-snRNP MOS4-associated complex (MAC)

Organism: Zoysia japonica ssp. nagirizaki
Source: MapMan bin assignment (PLAZA 5.0)

RNA processing > pre-mRNA splicing > spliceosome-associated non-snRNP MOS4-associated complex (MAC) > core components (6):
Zjn_sc00006.1.g06180.1.sm.mkhc, Zjn_sc00017.1.g07570.1.sm.mkhc, Zjn_sc00026.1.g02920.1.sm.mkhc, Zjn_sc00042.1.g00060.1.sm.mkhc, Zjn_sc00043.1.g02300.1.sm.mkhc, Zjn_sc00117.1.g00500.1.sm.mkhc

RNA processing > pre-mRNA splicing > spliceosome-associated non-snRNP MOS4-associated complex (MAC) > associated components (18):
- Zjn_sc00001.1.g02230.1.am.mkhc
- Zjn_sc00002.1.g07830.1.es.mkhc
- Zjn_sc00004.1.g02620.1.sm.mkhc
- Zjn_sc00007.1.g04050.1.am.mk
- Zjn_sc00008.1.g01010.1.sm.mkhc
- Zjn_sc00009.1.g05910.1.sm.mkhc
- Zjn_sc00010.1.g00270.1.sm.mkhc
- Zjn_sc00010.1.g00870.1.sm.mkhc
- Zjn_sc00010.1.g01960.1.am.mkhc
- Zjn_sc00017.1.g01280.1.sm.mkhc
- Zjn_sc00022.1.g00470.1.am.mk
- Zjn_sc00025.1.g04380.1.am.mkhc
- Zjn_sc00034.1.g06300.1.am.mkhc
- Zjn_sc00037.1.g02250.1.sm.mk
- Zjn_sc00049.1.g01560.1.sm.mkhc
- Zjn_sc00068.1.g02760.1.am.mkhc
- Zjn_sc00103.1.g00810.1.am.mkhc
- Zjn_sc00200.1.g00230.1.am.mkhc

Identifier: 16.2.5
Parent bin: RNA processing > pre-mRNA splicing
Child terms with annotated genes: RNA processing > pre-mRNA splicing > spliceosome-associated non-snRNP MOS4-associated complex (MAC) > core components (6); RNA processing > pre-mRNA splicing > spliceosome-associated non-snRNP MOS4-associated complex (MAC) > associated components (18)
